A KEGG organism pathway
Organism: Natrinema halophilum (Prokaryotes > Archaea > Methanobacteriota > Natrinema)
The steps and any description are KEGG's general ones. This genome's genes are matched to them by orthology.

Interactions and regulation (reference wiring, genes placed by orthology)
- HYG82_03260 [MMAB] activates Cob(II)alamin by binding.
- Cobamide coenzyme binds meaB.

Genes
- HYG82_03260: cob(I)yrinic acid a,c-diamide adenosyltransferase [K00798; EC 2.5.1.17]
- meaB (HYG82_19100): methylmalonyl Co-A mutase-associated GTPase MeaB [K07588; EC 3.6.5.-]

The pathway described above: Cobalamin transport and metabolism - Natrinema halophilum
KEGG pathway haly04980
Class: Organismal Systems > Digestive system
